One subsystem of AGORA2 Rubrobacter xylanophilus DSM 9941, a genome-scale metabolic model of Rubrobacter xylanophilus DSM 9941, version 2.01: 9 reactions and 9 genes.

- Glycogen + phosphate => D-Glucose 1-phosphate in the cytosol. glycogen phosphorylase, encoded by RXYL_RS01515.
- D-Glucose 6-phosphate + UDPglucose => H+ + alpha,alpha-Trehalose 6-phosphate + UDP in the cytosol. alpha,alpha-trehalose-phosphate synthase (UDP-forming) (EC 2.4.1.15), encoded by RXYL_RS14860.
- H2O + alpha,alpha-Trehalose 6-phosphate => phosphate + Trehalose in the cytosol. trehalose-phosphatase (EC 3.1.3.12), encoded by RXYL_RS14855.
- Trehalose <=> Maltose in the cytosol. maltose trehalose isomerase (EC 5.4.99.16), encoded by RXYL_RS15380 or RXYL_RS14865 or RXYL_RS01585.
- Maltose + maltotriose => D-glucose + Maltotetraose in the cytosol. Amylomaltase (maltotriose) (EC 2.4.1.25), encoded by RXYL_RS01275.
- Maltose + Maltotetraose => D-glucose + maltopentaose in the cytosol. Amylomaltase (maltotetraose) (EC 2.4.1.25), encoded by RXYL_RS01275.
- Maltose + maltopentaose => D-glucose + Maltohexaose in the cytosol. Amylomaltase (maltopentaose) (EC 2.4.1.25), encoded by RXYL_RS01275.
- Maltose + Maltohexaose => D-glucose + maltoheptaose in the cytosol. Amylomaltase (maltohexaose) (EC 2.4.1.25), encoded by RXYL_RS01275.
- H2O + Maltose => 2 D-glucose in the cytosol. Alpha-Glucosidase (EC 3.2.1.20), encoded by RXYL_RS10535 or RXYL_RS15825.

Subsystem: Starch and sucrose metabolism